# Nucleotide metabolism > purines > catabolism > allantoinase

Organism: Avicennia marina
Source: MapMan bin assignment (PLAZA 5.0)

Genes assigned to this bin (1):
- MSTRG.7329

Identifier: 6.1.5.7
Parent bin: Nucleotide metabolism > purines > catabolism
